Pyrimidine biosynthesis in Methylogaea oryzae E10

Genome GCF_019669985.1 (Gammaproteobacteria); 10 of 10 orthologous groups present.

- PyrB, Asparta (COG0540; Hte carbamoyltransferase, catalytic subunit): K5607_RS00165 (WP_054774454.1, 325 aa)
- PyrC, Dihydroorotase (COG0418; EC 3.5.2.3): K5607_RS10565 (WP_221046991.1, 345 aa)
- AllB, Dihydroorotase (COG0044; EC 3.5.2.3): K5607_RS00160 (WP_221047843.1, 429 aa)
- PyrD, Dihydroorotate dehydrogenase (COG0167; EC 1.3.5.2): K5607_RS04120 (WP_054773125.1, 335 aa), K5607_RS10835 (WP_221048923.1, 343 aa)
- PyrE, Orotate phosphoribosyltransferase (COG0461; EC 2.4.2.10): K5607_RS17265 (WP_054772636.1, 215 aa)
- PyrF, Orotidine-5'-phosphate decarboxylase (COG0284; EC 4.1.1.23): K5607_RS02315 (WP_054774624.1, 240 aa)
- Adk, Adenylate kinase (COG0563; EC 2.7.4.3): K5607_RS10000 (WP_054773135.1, 214 aa), K5607_RS14465 (WP_221047431.1, 175 aa)
- PyrH, Uridylate kinase (COG0528; EC 2.7.4.22): K5607_RS06875 (WP_054773116.1, 239 aa)
- Ndk, Nucleoside diphosphate kinase (COG0105; EC 2.7.4.6): K5607_RS13085 (WP_054773497.1, 143 aa)
- PyrG, CTP synthase (UTP-ammonia lyase) (COG0504; EC 6.3.4.2): K5607_RS07325 (WP_221048664.1, 548 aa)
